Sulfur metabolism in unclassified Clostridiales 2 (metagenomic species pangenome msp_0302)
Subsystem of Gut microbiome atlas model msp_0302, a genome-scale metabolic model of unclassified Clostridiales 2 (metagenomic species pangenome msp_0302). It holds 3 reactions.
The model file names no subsystems; reactions are grouped by the subsystem or pathway that their identifiers have in BiGG, VMH, KEGG or MetaCyc, so a group may be only a fragment of its pathway.

1. 3'-Phospho-5'-adenylyl sulfate 3'(2')-phosphohydrolase (rxn00360), EC 3.1.3.7
   H2O + 3-phosphoadenylylsulfate -> Phosphate + H+ + APS  (cytosol)

2. Sulfur:oxygen oxidoreductase (rxn00565), EC 1.13.11.18
   H2O + O2 + S -> H+ + Sulfite  (cytosol)

3. Sulfite:oxygen oxidoreductase (rxn00383), EC 1.8.3.1
   H2O + O2 + Sulfite -> H2O2 + Sulfate + H+  (cytosol)